Organism: Nitrospira lenta. Proteins placed by automatic annotation (unreviewed entries).

Sub-pathway: L-leucine from 3-methyl-2-oxobutanoate
Step 1 of 4: 2-isopropylmalate synthase (EC 2.3.3.13). Genes: leuA (NITLEN_10496, A0A330L103)
  3-methyl-2-oxobutanoate + acetyl-CoA + H2O = (2S)-2-isopropylmalate + CoA + H(+) [RHEA:21524]
Step 2 of 4: 3-isopropylmalate dehydratase (EC 4.2.1.33). Genes: leuD (NITLEN_20234, A0A330L452), leuC (NITLEN_20235, A0A330L6L3)
  (2R,3S)-3-isopropylmalate = (2S)-2-isopropylmalate [RHEA:32287]
Step 3 of 4: 3-isopropylmalate dehydrogenase (EC 1.1.1.85). Genes: leuB (NITLEN_10494, A0A330L0W7)
  (2R,3S)-3-isopropylmalate + NAD(+) = 4-methyl-2-oxopentanoate + CO2 + NADH [RHEA:32271]
Step 4 of 4: branched-chain-amino-acid transaminase (EC 2.6.1.42). Genes: ilvE (NITLEN_10382, A0A330L8P3)
  L-leucine + 2-oxoglutarate = 4-methyl-2-oxopentanoate + L-glutamate [RHEA:18321]
  L-isoleucine + 2-oxoglutarate = (S)-3-methyl-2-oxopentanoate + L-glutamate [RHEA:24801]
  L-valine + 2-oxoglutarate = 3-methyl-2-oxobutanoate + L-glutamate [RHEA:24813]

Pathway: L-leucine biosynthesis (amino-acid biosynthesis) in Nitrospira lenta.
